Chorismate biosynthesis in Longimonas halophila

Class: Metabolic intermediate biosynthesis. Proteins placed by automatic annotation (unreviewed entries).

Sub-pathway: chorismate from D-erythrose 4-phosphate and phosphoenolpyruvate
Step 1 of 7: 3-deoxy-7-phosphoheptulonate synthase (EC 2.5.1.54). Genes: CRI93_05390 (A0A2H3NU52)
  D-erythrose 4-phosphate + phosphoenolpyruvate + H2O = 7-phospho-2-dehydro-3-deoxy-D-arabino-heptonate + phosphate [RHEA:14717]
Step 2 of 7: 3-dehydroquinate synthase (EC 4.2.3.4). Genes: aroB (CRI93_12090, A0A2H3NYE5)
  7-phospho-2-dehydro-3-deoxy-D-arabino-heptonate = 3-dehydroquinate + phosphate [RHEA:21968]
Step 3 of 7: 3-dehydroquinate dehydratase (EC 4.2.1.10). Genes: aroQ (CRI93_10460, A0A2H3NRR9)
  3-dehydroquinate = 3-dehydroshikimate + H2O [RHEA:21096]
Step 4 of 7: shikimate dehydrogenase (NADP(+)) (EC 1.1.1.25). Genes: aroE (CRI93_11770, A0A2H3NJD2)
  shikimate + NADP(+) = 3-dehydroshikimate + NADPH + H(+) [RHEA:17737]
Step 5 of 7: shikimate kinase (EC 2.7.1.71). Genes: aroK (CRI93_11040, A0A2H3NK51)
  shikimate + ATP = 3-phosphoshikimate + ADP + H(+) [RHEA:13121]
Step 6 of 7: 3-phosphoshikimate 1-carboxyvinyltransferase (EC 2.5.1.19). Genes: aroA (CRI93_10940, A0A2H3NRA8)
  3-phosphoshikimate + phosphoenolpyruvate = 5-O-(1-carboxyvinyl)-3-phosphoshikimate + phosphate [RHEA:21256]
Step 7 of 7: chorismate synthase (EC 4.2.3.5). Genes: aroC (CRI93_06960, A0A2H3P1G4)
  5-O-(1-carboxyvinyl)-3-phosphoshikimate = chorismate + phosphate [RHEA:21020]
